# Phenylalanine metabolism - Microcella humidisoli
KEGG pathway mhum00360
Organism: Microcella humidisoli (Prokaryotes > Bacteria > Actinomycetota > Microcella)
Projected from a reference pathway through KEGG orthologs, so not all of it need apply to this organism.
Class: Metabolism > Amino acid metabolism

## Reactions
* trans-Cinnamate => cis-3-(3-Carboxyethenyl)-3,5-cyclohexadiene-1,2-diol. trans-Cinnamate + Oxygen + NADH + H+ <=> cis-3-(3-Carboxyethenyl)-3,5-cyclohexadiene-1,2-diol + NAD+ (R06783, EC 1.14.12.19). Catalysed by 3-phenylpropionate/trans-cinnamate dioxygenase ferredoxin reductase component: NNL39_08025; 3-phenylpropionate/trans-cinnamate dioxygenase ferredoxin component: NNL39_11675.
* Phenylpropanoate => cis-3-(Carboxy-ethyl)-3,5-cyclo-hexadiene-1,2-diol. Phenylpropanoate + Oxygen + NADH + H+ <=> cis-3-(Carboxy-ethyl)-3,5-cyclo-hexadiene-1,2-diol + NAD+ (R06782, EC 1.14.12.19). Catalysed by 3-phenylpropionate/trans-cinnamate dioxygenase ferredoxin reductase component: NNL39_08025; 3-phenylpropionate/trans-cinnamate dioxygenase ferredoxin component: NNL39_11675.
* Phenylpyruvate <=> L-Phenylalanine. L-Phenylalanine + 2-Oxoglutarate <=> Phenylpyruvate + L-Glutamate (R00694, EC 2.6.1.1, 2.6.1.9). Catalysed by aspartate aminotransferase: NNL39_03655; histidinol-phosphate aminotransferase: NNL39_05015, NNL39_10405.
* Phenylacetaldehyde <=> Phenylacetic acid. Phenylacetaldehyde + NAD+ + H2O <=> Phenylacetic acid + NADH + H+ (R02536, EC 1.2.1.5). Catalysed by aldehyde dehydrogenase (NAD(P)+): NNL39_05355.
* Phenylacetaldehyde <=> Phenylacetic acid. Phenylacetaldehyde + NADP+ + H2O <=> Phenylacetic acid + NADPH + H+ (R02537, EC 1.2.1.5). Catalysed by aldehyde dehydrogenase (NAD(P)+): NNL39_05355.
* 2-Phenylacetamide => Phenylacetic acid. 2-Phenylacetamide + H2O <=> Phenylacetic acid + Ammonia (R02540, EC 3.5.1.4). Catalysed by amidase: NNL39_00790, NNL39_07695, NNL39_08860.
* L-Phenylalanine => 2-Phenylacetamide. L-Phenylalanine + Oxygen <=> 2-Phenylacetamide + CO2 (R00698, EC 1.11.1.21). Catalysed by catalase-peroxidase: katG (NNL39_04210).
